Organism: Williopsis jadinii. Proteins placed by automatic annotation (unreviewed entries).

Sub-pathway: AMP from IMP
Step 1 of 2: adenylosuccinate synthase (EC 6.3.4.4). Genes: CYBJADRAFT_126541 (A0A0H5C9U1)
  IMP + L-aspartate + GTP = N(6)-(1,2-dicarboxyethyl)-AMP + GDP + phosphate + 2 H(+) [RHEA:15753]
Step 2 of 2: adenylosuccinate lyase (EC 4.3.2.2). Genes: CYBJADRAFT_130086 (A0A0H5C2A6)
  (2S)-2-[5-amino-1-(5-phospho-beta-D-ribosyl)imidazole-4-carboxamido]succinate = 5-amino-1-(5-phospho-beta-D-ribosyl)imidazole-4-carboxamide + fumarate [RHEA:23920]
  N(6)-(1,2-dicarboxyethyl)-AMP = fumarate + AMP [RHEA:16853]

Pathway: AMP biosynthesis via de novo pathway (purine metabolism) in Williopsis jadinii.
